# RNA degradation - Oxynema acuminatum
KEGG pathway oac03018
Organism: Oxynema acuminatum (Prokaryotes > Bacteria > Cyanobacteriota > Oxynema)
Genes are placed on KEGG's reference pathway by orthology. The organism may not use every step.
Class: Genetic Information Processing > Folding, sorting and degradation

[Genes]
* Oscil6304_4161: ribonuclease, Rne/Rng family [K08300; EC 3.1.26.12]
* Oscil6304_0802: enolase [K01689; EC 4.2.1.11]
* Oscil6304_3054: polyribonucleotide nucleotidyltransferase [K00962; EC 2.7.7.8]
* Oscil6304_3261: exoribonuclease R [K12573; EC 3.1.13.1]
* Oscil6304_0562: DNA/RNA helicase, superfamily II [K05592; EC 5.6.2.7]
* Oscil6304_0723: ATP-dependent DNA helicase RecQ [K03654; EC 5.6.2.4]
* Oscil6304_2474: ATP-dependent DNA helicase, RecQ family [K03654; EC 5.6.2.4]
* Oscil6304_3626: ATP-dependent DNA helicase RecQ [K03654; EC 5.6.2.4]
* Oscil6304_1365: hypothetical protein [K12574; EC 3.1.-.-]
* Oscil6304_5741: 6-phosphofructokinase [K00850; EC 2.7.1.11]
* Oscil6304_0130: chaperone protein DnaK [K04043]
* Oscil6304_1220: chaperone protein DnaK [K04043]
* Oscil6304_5786: chaperone protein DnaK [K04043]
* Oscil6304_5861: molecular chaperone [K04043]
* Oscil6304_0764: chaperonin GroL [K04077; EC 5.6.1.7]
* Oscil6304_3311: chaperonin GroL [K04077; EC 5.6.1.7]
* Oscil6304_1279: hypothetical protein [K03666]
* Oscil6304_5565: polyphosphate kinase 1 [K00937; EC 2.7.4.1]
